Carbohydrate metabolism > nucleotide sugar biosynthesis > UDP-D-glucuronic acid biosynthesis > myo-inositol oxidation pathway (MIOP) > myo-inositol oxygenase
Capsicum annuum, MapMan bin assignment (PLAZA 5.0)

Identifier: 3.13.3.2.1
Parent bin: Carbohydrate metabolism > nucleotide sugar biosynthesis > UDP-D-glucuronic acid biosynthesis > myo-inositol oxidation pathway (MIOP)

Genes assigned to this bin (4):
CAN.G706.29 CAN.G1241.1 CAN.G143.23 CAN.G635.38
